Signaling by NOTCH1

Organism: Gallus gallus
Source: Reactome R-GGA-1980143; GO: Notch signaling pathway (GO:0007219)

Inferred computationally, by protein orthology, from the curated human pathway; names of forms and residue numbers follow that pathway's proteins.

Part of: Signaling by NOTCH
Sub-pathways:
- Activated NOTCH1 Transmits Signal to the Nucleus
- NOTCH1 Intracellular Domain Regulates Transcription

PMID: 9590294, 9819428, 15652348, 18077452, 10964718, 9620803, 9315665, 8687460, 8313469, 11585921, 14980219, 11226752, 15574878, 18374649, 8649374, 12530964, 11740940, 14567914, 16256737, 17028573, 12050117, 10206645, 15965470, 18043734, 10879540, 15546612, 17003037, 20972443, 10882063, 16530044, 19726682, 15824097, 19524514, 11044625, 18094723, 18628966, 11006133, 12354787, 16284625, 9694793, 18237417, 19567869, 20418862, 9244301, 9462510, 18296446, 17114293, 10713164, 8001118, 7566092, 15107403, 12391150, 11461910

Genes (sub-pathways included) (18): CREBBP, DTX1, DTX2, DTX4, EP300, ITCH, JAG2, KAT2A, KAT2B, MAML1, MAML2, MAML3, MAMLD1, NOTCH1, RBPJ, RPS27A, SNW1, UBA52